MapMan bin: RNA processing > pre-mRNA splicing > spliceosome-associated non-snRNP factor activities > SMU splicing factor complex
Species: Medicago truncatula
Database: MapMan bin assignment (PLAZA 5.0)
Identifier: 16.2.6.10
Parent bin: RNA processing > pre-mRNA splicing > spliceosome-associated non-snRNP factor activities
Child terms with annotated genes: RNA processing > pre-mRNA splicing > spliceosome-associated non-snRNP factor activities > SMU splicing factor complex > component SMU1 (1); RNA processing > pre-mRNA splicing > spliceosome-associated non-snRNP factor activities > SMU splicing factor complex > component SMU2 (1)

RNA processing > pre-mRNA splicing > spliceosome-associated non-snRNP factor activities > SMU splicing factor complex > component SMU1 (1):
- Medtr3g052220

RNA processing > pre-mRNA splicing > spliceosome-associated non-snRNP factor activities > SMU splicing factor complex > component SMU2 (1):
- Medtr2g044200
